L-phenylalanine degradation in Sorangium cellulosum So ce56

Class: Amino-acid degradation. Proteins placed by automatic annotation (unreviewed entries).

Sub-pathway: acetoacetate and fumarate from L-phenylalanine
Step 1 of 6: phenylalanine 4-monooxygenase (EC 1.14.16.1). Genes: phhA (sce5266, A9FSS5)
  (6R)-L-erythro-5,6,7,8-tetrahydrobiopterin + L-phenylalanine + O2 = (4aS,6R)-4a-hydroxy-L-erythro-5,6,7,8-tetrahydrobiopterin + L-tyrosine [RHEA:20273]
